Glycolysis / Gluconeogenesis in Pelobacter acetylenicus DSM 3246
Subsystem of EMBL GEMs Pelobacter acetylenicus DSM 3246, a genome-scale metabolic model of Pelobacter acetylenicus DSM 3246. It holds 18 reactions and 21 genes.
The model file names no subsystems; reactions are grouped by the subsystem or pathway that their identifiers have in BiGG, VMH, KEGG or MetaCyc, so a group may be only a fragment of its pathway.

reaction | equation | compartment | EC | gene rule | PMID
ENO: Enolase | D-Glycerate 2-phosphate <-> H2O + Phosphoenolpyruvate | cytosol | 4.2.1.11 | WP_072285477.1 | -
PYK: Pyruvate kinase | ADP + H+ + Phosphoenolpyruvate -> ATP + Pyruvate | cytosol | 2.7.1.40 | WP_072286688.1 | -
PPS: Phosphoenolpyruvate synthase | ATP + H2O + Pyruvate -> AMP + 2 H+ + Phosphoenolpyruvate + Phosphate | cytosol | 2.7.9.2 | WP_072285870.1 or WP_072287709.1 | -
G6PI3: Glucose 6 phosphate isomerase | Beta D glucose 6 phosphate <-> D-Fructose 6-phosphate | cytosol | 5.3.1.9 | - | -
PFK: Phosphofructokinase | ATP + D-Fructose 6-phosphate -> ADP + D-Fructose 1,6-bisphosphate + H+ | cytosol | 2.7.1.11 | WP_072288191.1 | -
FBA: Fructose-bisphosphate aldolase | D-Fructose 1,6-bisphosphate <-> Dihydroxyacetone phosphate + Glyceraldehyde 3-phosphate | cytosol | 4.1.2.13 | WP_072285832.1 | -
TPI: Triose-phosphate isomerase | Dihydroxyacetone phosphate <-> Glyceraldehyde 3-phosphate | cytosol | 5.3.1.1 | WP_072288148.1 | -
GAPD: Glyceraldehyde-3-phosphate dehydrogenase | Glyceraldehyde 3-phosphate + NAD+ + Phosphate <-> 3-Phospho-D-glyceroyl phosphate + H+ + NADH | cytosol | 1.2.1.59 | WP_072285833.1 or WP_072286261.1 or WP_072287395.1 | -
GAPDi_nadp: Glyceraldehyde-3-phosphate dehydrogenase (NAD(P)+) (phosphorylating) | 3-Phospho-D-glyceroyl phosphate + H+ + NADPH -> Glyceraldehyde 3-phosphate + NADP+ + Phosphate | cytosol | 1.2.1.59 | WP_072287395.1 | -
PGK: Phosphoglycerate kinase | 3-Phospho-D-glycerate + ATP <-> 3-Phospho-D-glyceroyl phosphate + ADP | cytosol | 2.7.2.3 | WP_072288148.1 | -
FBP: Fructose-bisphosphatase | D-Fructose 1,6-bisphosphate + H2O -> D-Fructose 6-phosphate + Phosphate | cytosol | 3.1.3.11 | WP_072287110.1 or WP_072287967.1 | -
PGI: Glucose-6-phosphate isomerase | D-Glucose 6-phosphate <-> D-Fructose 6-phosphate | cytosol | 5.3.1.9 | WP_083558701.1 | -
GCCc: Glycine-cleavage complex | NAD+ + Dihydrolipolprotein -> H+ + NADH + Lipoylprotein | cytosol | 1.8.1.4 | WP_072286785.1 | -
HEX1: Hexokinase (D-glucose:ATP) | ATP + D-Glucose -> ADP + D-Glucose 6-phosphate + H+ | cytosol | 2.7.1.2 | WP_072287769.1 | -
PGM: Phosphoglycerate mutase | D-Glycerate 2-phosphate <-> 3-Phospho-D-glycerate | cytosol | 5.4.2.12 | WP_072285468.1 or WP_072286166.1 or WP_072288109.1 | -
GLCP: Glycogen phosphorylase | Glycogen + Phosphate -> D-Glucose 1-phosphate | cytosol | - | WP_072287595.1 | -
GLGC: Glucose-1-phosphate adenylyltransferase | ATP + D-Glucose 1-phosphate + H+ -> ADPglucose + Diphosphate | cytosol | 2.7.7.27 | - | -
GLCS1: Glycogen synthase (ADPGlc) | ADPglucose -> ADP + Glycogen + H+ | cytosol | 2.4.1.21 | WP_072286732.1 or WP_072287516.1 | -